MapMan bin: Solute transport > primary active transport > P-type ATPase superfamily > P1 family
Species: Eucalyptus grandis
Database: MapMan bin assignment (PLAZA 5.0)
Identifier: 24.1.2.1
Parent bin: Solute transport > primary active transport > P-type ATPase superfamily
Child terms with annotated genes: Solute transport > primary active transport > P-type ATPase superfamily > P1 family > P1B-type heavy metal cation-transporting ATPase (HMA) (9)

Solute transport > primary active transport > P-type ATPase superfamily > P1 family > P1B-type heavy metal cation-transporting ATPase (HMA) (9):
LOC104437346, LOC104421533, LOC104435937, LOC104440617, LOC104452809, LOC104443796, LOC104457363, LOC104436352, LOC104441763
